Organism: Microbispora cellulosiformans. Proteins placed by automatic annotation (unreviewed entries).

Member: UDP-N-acetylglucosamine diphosphorylase (EC 2.7.7.23); glucosamine-1-phosphate N-acetyltransferase (EC 2.3.1.157). Genes: glmU (F5972_28070, A0A5J5JXZ2)
  N-acetyl-alpha-D-glucosamine 1-phosphate + UTP + H(+) = UDP-N-acetyl-alpha-D-glucosamine + diphosphate [RHEA:13509]
  alpha-D-glucosamine 1-phosphate + acetyl-CoA = N-acetyl-alpha-D-glucosamine 1-phosphate + CoA + H(+) [RHEA:13725]

Pathway: LPS lipid A biosynthesis (bacterial outer membrane biogenesis) in Microbispora cellulosiformans.
